Protein translocation > endoplasmic reticulum > co-translational insertion system > SRP (signal recognition particle) complex
Allium sativum, MapMan bin assignment (PLAZA 5.0)

Identifier: 23.3.1.1
Parent bin: Protein translocation > endoplasmic reticulum > co-translational insertion system
Child terms with annotated genes: Protein translocation > endoplasmic reticulum > co-translational insertion system > SRP (signal recognition particle) complex > component SRP19 (10); Protein translocation > endoplasmic reticulum > co-translational insertion system > SRP (signal recognition particle) complex > component SRP72 (1); Protein translocation > endoplasmic reticulum > co-translational insertion system > SRP (signal recognition particle) complex > component SRP9 (1); Protein translocation > endoplasmic reticulum > co-translational insertion system > SRP (signal recognition particle) complex > component SRP14 (1); Protein translocation > endoplasmic reticulum > co-translational insertion system > SRP (signal recognition particle) complex > component SRP54 (3); Protein translocation > endoplasmic reticulum > co-translational insertion system > SRP (signal recognition particle) complex > component SRP68 (1)

Protein translocation > endoplasmic reticulum > co-translational insertion system > SRP (signal recognition particle) complex > component SRP19 (10):
Asa8G03630, Asa7G04166, Asa1G02975, Asa5G01605, Asa2G04520, Asa0G02537, Asa3G04969, Asa0G03981, Asa6G04336, Asa8G05750

Protein translocation > endoplasmic reticulum > co-translational insertion system > SRP (signal recognition particle) complex > component SRP72 (1):
Asa2G04698

Protein translocation > endoplasmic reticulum > co-translational insertion system > SRP (signal recognition particle) complex > component SRP9 (1):
- Asa8G04583

Protein translocation > endoplasmic reticulum > co-translational insertion system > SRP (signal recognition particle) complex > component SRP14 (1):
Asa7G04550

Protein translocation > endoplasmic reticulum > co-translational insertion system > SRP (signal recognition particle) complex > component SRP54 (3):
Asa4G04170, Asa4G04171, Asa6G02494

Protein translocation > endoplasmic reticulum > co-translational insertion system > SRP (signal recognition particle) complex > component SRP68 (1):
Asa1G04676
